Organism: Pseudomonas mangrovi. Proteins placed by automatic annotation (unreviewed entries).

Sub-pathway: CMP-3-deoxy-D-manno-octulosonate from 3-deoxy-D-manno-octulosonate and CTP
Step 1 of 1: 3-deoxy-manno-octulosonate cytidylyltransferase (EC 2.7.7.38). Genes: kdsB (DBO85_12810, A0A2T5P7X9)
  3-deoxy-alpha-D-manno-oct-2-ulosonate + CTP = CMP-3-deoxy-beta-D-manno-octulosonate + diphosphate [RHEA:23448]

Pathway: CMP-3-deoxy-D-manno-octulosonate biosynthesis (nucleotide-sugar biosynthesis) in Pseudomonas mangrovi.
